A KEGG organism pathway
Organism: Labeo rohita (rohu) (Eukaryotes > Animals > Fishes > Cypriniformes)
Genes are placed on KEGG's reference pathway by orthology. The organism may not use every step.

## Reaction sequence 1
Step 1: Palmitoyl-CoA => trans-Hexadec-2-enoyl-CoA. Palmitoyl-CoA + FAD <=> trans-Hexadec-2-enoyl-CoA + FADH2 (R01279, EC 1.3.3.6, 1.3.8.7, 1.3.8.8, 1.3.8.9). Catalysed by acyl-CoA oxidase: acox1 (127166669), acox3 (127168520); acyl-CoA dehydrogenase: acadm (127154277); long-chain-acyl-CoA dehydrogenase: acadl (127181183); very long chain acyl-CoA dehydrogenase: acadvl (127167632).
Step 2: trans-Hexadec-2-enoyl-CoA <=> (S)-3-Hydroxyhexadecanoyl-CoA. (S)-3-Hydroxyhexadecanoyl-CoA <=> trans-Hexadec-2-enoyl-CoA + H2O (R04738, EC 4.2.1.17). Catalysed by enoyl-CoA hydratase: echs1 (127175633); enoyl-CoA hydratase / 3-hydroxyacyl-CoA dehydrogenase / 3,2-trans-enoyl-CoA isomerase: ehhadh (127171390); enoyl-CoA hydratase / long-chain 3-hydroxyacyl-CoA dehydrogenase: hadhab (127179432), hadhaa (127182941).
Step 3: (S)-3-Hydroxyhexadecanoyl-CoA <=> 3-Oxopalmitoyl-CoA. (S)-3-Hydroxyhexadecanoyl-CoA + NAD+ <=> 3-Oxopalmitoyl-CoA + NADH + H+ (R04737, EC 1.1.1.211, 1.1.1.35). Catalysed by 3-hydroxyacyl-CoA dehydrogenase: hadh (127171473); enoyl-CoA hydratase / 3-hydroxyacyl-CoA dehydrogenase / 3,2-trans-enoyl-CoA isomerase: ehhadh; enoyl-CoA hydratase / long-chain 3-hydroxyacyl-CoA dehydrogenase: hadhab, hadhaa.
Step 4: 3-Oxopalmitoyl-CoA <=> Tetradecanoyl-CoA + Acetyl-CoA. Tetradecanoyl-CoA + Acetyl-CoA <=> CoA + 3-Oxopalmitoyl-CoA (R03991, EC 2.3.1.16). Catalysed by acetyl-CoA acyltransferase 2: acaa2 (127170258); acetyl-CoA acyltransferase: hadhb (127182946); acetyl-CoA acyltransferase 1: acaa1 (127155447).
Step 5: Tetradecanoyl-CoA => trans-Tetradec-2-enoyl-CoA. Tetradecanoyl-CoA + FAD <=> trans-Tetradec-2-enoyl-CoA + FADH2 (R03990, EC 1.3.3.6, 1.3.8.7, 1.3.8.8, 1.3.8.9). Catalysed by acyl-CoA oxidase: acox1, acox3; acyl-CoA dehydrogenase: acadm; long-chain-acyl-CoA dehydrogenase: acadl; very long chain acyl-CoA dehydrogenase: acadvl.
Step 6: trans-Tetradec-2-enoyl-CoA <=> (S)-3-Hydroxytetradecanoyl-CoA. (S)-3-Hydroxytetradecanoyl-CoA <=> trans-Tetradec-2-enoyl-CoA + H2O (R04740, EC 4.2.1.17). Catalysed by enoyl-CoA hydratase: echs1; enoyl-CoA hydratase / 3-hydroxyacyl-CoA dehydrogenase / 3,2-trans-enoyl-CoA isomerase: ehhadh; enoyl-CoA hydratase / long-chain 3-hydroxyacyl-CoA dehydrogenase: hadhab, hadhaa.
Step 7: (S)-3-Hydroxytetradecanoyl-CoA <=> 3-Oxotetradecanoyl-CoA. (S)-3-Hydroxytetradecanoyl-CoA + NAD+ <=> 3-Oxotetradecanoyl-CoA + NADH (R04739, EC 1.1.1.211, 1.1.1.35). Catalysed by 3-hydroxyacyl-CoA dehydrogenase: hadh; enoyl-CoA hydratase / 3-hydroxyacyl-CoA dehydrogenase / 3,2-trans-enoyl-CoA isomerase: ehhadh; enoyl-CoA hydratase / long-chain 3-hydroxyacyl-CoA dehydrogenase: hadhab, hadhaa.
Step 8: 3-Oxotetradecanoyl-CoA <=> Lauroyl-CoA + Acetyl-CoA. Lauroyl-CoA + Acetyl-CoA <=> CoA + 3-Oxotetradecanoyl-CoA (R03858, EC 2.3.1.16). Catalysed by acetyl-CoA acyltransferase 2: acaa2; acetyl-CoA acyltransferase: hadhb; acetyl-CoA acyltransferase 1: acaa1.
Step 9: Lauroyl-CoA => 2-trans-Dodecenoyl-CoA. Lauroyl-CoA + FAD <=> 2-trans-Dodecenoyl-CoA + FADH2 (R03857, EC 1.3.3.6, 1.3.8.7, 1.3.8.8). Catalysed by acyl-CoA oxidase: acox1, acox3; acyl-CoA dehydrogenase: acadm; long-chain-acyl-CoA dehydrogenase: acadl.
Step 10: 2-trans-Dodecenoyl-CoA <=> (S)-3-Hydroxydodecanoyl-CoA. (S)-3-Hydroxydodecanoyl-CoA <=> 2-trans-Dodecenoyl-CoA + H2O (R04170, EC 4.2.1.17). Catalysed by enoyl-CoA hydratase: echs1; enoyl-CoA hydratase / 3-hydroxyacyl-CoA dehydrogenase / 3,2-trans-enoyl-CoA isomerase: ehhadh; enoyl-CoA hydratase / long-chain 3-hydroxyacyl-CoA dehydrogenase: hadhab, hadhaa.
Step 11: (S)-3-Hydroxydodecanoyl-CoA <=> 3-Oxododecanoyl-CoA. (S)-3-Hydroxydodecanoyl-CoA + NAD+ <=> 3-Oxododecanoyl-CoA + NADH + H+ (R04741, EC 1.1.1.211, 1.1.1.35). Catalysed by 3-hydroxyacyl-CoA dehydrogenase: hadh; enoyl-CoA hydratase / 3-hydroxyacyl-CoA dehydrogenase / 3,2-trans-enoyl-CoA isomerase: ehhadh; enoyl-CoA hydratase / long-chain 3-hydroxyacyl-CoA dehydrogenase: hadhab, hadhaa.
Step 12: 3-Oxododecanoyl-CoA <=> Decanoyl-CoA + Acetyl-CoA. Decanoyl-CoA + Acetyl-CoA <=> CoA + 3-Oxododecanoyl-CoA (R04742, EC 2.3.1.16). Catalysed by acetyl-CoA acyltransferase 2: acaa2; acetyl-CoA acyltransferase: hadhb; acetyl-CoA acyltransferase 1: acaa1.
Step 13: Decanoyl-CoA => trans-Dec-2-enoyl-CoA. Decanoyl-CoA + FAD <=> trans-Dec-2-enoyl-CoA + FADH2 (R04754, EC 1.3.3.6, 1.3.8.7, 1.3.8.8). Catalysed by acyl-CoA oxidase: acox1, acox3; acyl-CoA dehydrogenase: acadm; long-chain-acyl-CoA dehydrogenase: acadl.
Step 14: trans-Dec-2-enoyl-CoA <=> (S)-Hydroxydecanoyl-CoA. (S)-Hydroxydecanoyl-CoA <=> trans-Dec-2-enoyl-CoA + H2O (R04744, EC 4.2.1.17). Catalysed by enoyl-CoA hydratase: echs1; enoyl-CoA hydratase / 3-hydroxyacyl-CoA dehydrogenase / 3,2-trans-enoyl-CoA isomerase: ehhadh; enoyl-CoA hydratase / long-chain 3-hydroxyacyl-CoA dehydrogenase: hadhab, hadhaa.
Step 15: (S)-Hydroxydecanoyl-CoA <=> 3-Oxodecanoyl-CoA. (S)-Hydroxydecanoyl-CoA + NAD+ <=> 3-Oxodecanoyl-CoA + NADH + H+ (R04743, EC 1.1.1.211, 1.1.1.35). Catalysed by 3-hydroxyacyl-CoA dehydrogenase: hadh; enoyl-CoA hydratase / 3-hydroxyacyl-CoA dehydrogenase / 3,2-trans-enoyl-CoA isomerase: ehhadh; enoyl-CoA hydratase / long-chain 3-hydroxyacyl-CoA dehydrogenase: hadhab, hadhaa.
Step 16: 3-Oxodecanoyl-CoA <=> Octanoyl-CoA + Acetyl-CoA. Octanoyl-CoA + Acetyl-CoA <=> CoA + 3-Oxodecanoyl-CoA (R03778, EC 2.3.1.16). Catalysed by acetyl-CoA acyltransferase 2: acaa2; acetyl-CoA acyltransferase: hadhb; acetyl-CoA acyltransferase 1: acaa1.
Step 17: Octanoyl-CoA => trans-Oct-2-enoyl-CoA. Octanoyl-CoA + FAD <=> trans-Oct-2-enoyl-CoA + FADH2 (R03777, EC 1.3.3.6, 1.3.8.7, 1.3.8.8). Catalysed by acyl-CoA oxidase: acox1, acox3; acyl-CoA dehydrogenase: acadm; long-chain-acyl-CoA dehydrogenase: acadl.
Step 18: trans-Oct-2-enoyl-CoA <=> (S)-3-Hydroxyoctanoyl-CoA. (S)-3-Hydroxyoctanoyl-CoA <=> trans-Oct-2-enoyl-CoA + H2O (R04746, EC 4.2.1.17). Catalysed by enoyl-CoA hydratase: echs1; enoyl-CoA hydratase / 3-hydroxyacyl-CoA dehydrogenase / 3,2-trans-enoyl-CoA isomerase: ehhadh; enoyl-CoA hydratase / long-chain 3-hydroxyacyl-CoA dehydrogenase: hadhab, hadhaa.
Step 19: (S)-3-Hydroxyoctanoyl-CoA <=> 3-Oxooctanoyl-CoA. (S)-3-Hydroxyoctanoyl-CoA + NAD+ <=> 3-Oxooctanoyl-CoA + NADH + H+ (R04745, EC 1.1.1.211, 1.1.1.35). Catalysed by 3-hydroxyacyl-CoA dehydrogenase: hadh; enoyl-CoA hydratase / 3-hydroxyacyl-CoA dehydrogenase / 3,2-trans-enoyl-CoA isomerase: ehhadh; enoyl-CoA hydratase / long-chain 3-hydroxyacyl-CoA dehydrogenase: hadhab, hadhaa.
Step 20: 3-Oxooctanoyl-CoA <=> Hexanoyl-CoA + Acetyl-CoA. Hexanoyl-CoA + Acetyl-CoA <=> CoA + 3-Oxooctanoyl-CoA (R04747, EC 2.3.1.16). Catalysed by acetyl-CoA acyltransferase 2: acaa2; acetyl-CoA acyltransferase: hadhb; acetyl-CoA acyltransferase 1: acaa1.
Step 21: Hexanoyl-CoA => trans-Hex-2-enoyl-CoA. Hexanoyl-CoA + FAD <=> trans-Hex-2-enoyl-CoA + FADH2 (R04751, EC 1.3.3.6, 1.3.8.1, 1.3.8.5, 1.3.8.7, 1.3.8.8). Catalysed by acyl-CoA oxidase: acox1, acox3; butyryl-CoA dehydrogenase: acads (127171541); acyl-CoA dehydrogenase: acadm; long-chain-acyl-CoA dehydrogenase: acadl; short-chain 2-methylacyl-CoA dehydrogenase: acadsb (127174487).
Step 22: trans-Hex-2-enoyl-CoA <=> (S)-Hydroxyhexanoyl-CoA. (S)-Hydroxyhexanoyl-CoA <=> trans-Hex-2-enoyl-CoA + H2O (R04749, EC 4.2.1.17). Catalysed by enoyl-CoA hydratase: echs1; enoyl-CoA hydratase / 3-hydroxyacyl-CoA dehydrogenase / 3,2-trans-enoyl-CoA isomerase: ehhadh; enoyl-CoA hydratase / long-chain 3-hydroxyacyl-CoA dehydrogenase: hadhab, hadhaa.
Step 23: (S)-Hydroxyhexanoyl-CoA <=> 3-Oxohexanoyl-CoA. (S)-Hydroxyhexanoyl-CoA + NAD+ <=> 3-Oxohexanoyl-CoA + NADH + H+ (R04748, EC 1.1.1.211, 1.1.1.35). Catalysed by 3-hydroxyacyl-CoA dehydrogenase: hadh; enoyl-CoA hydratase / 3-hydroxyacyl-CoA dehydrogenase / 3,2-trans-enoyl-CoA isomerase: ehhadh; enoyl-CoA hydratase / long-chain 3-hydroxyacyl-CoA dehydrogenase: hadhab, hadhaa.
Step 24: 3-Oxohexanoyl-CoA <=> Butanoyl-CoA + Acetyl-CoA. Acetyl-CoA + Butanoyl-CoA <=> CoA + 3-Oxohexanoyl-CoA (R01177, EC 2.3.1.16, 2.3.1.9). Catalysed by acetyl-CoA C-acetyltransferase: acat1 (127172456), acat2 (127183449); acetyl-CoA acyltransferase 2: acaa2; acetyl-CoA acyltransferase: hadhb; acetyl-CoA acyltransferase 1: acaa1.
Step 25: Butanoyl-CoA => Crotonoyl-CoA. Butanoyl-CoA + FAD <=> FADH2 + Crotonoyl-CoA (R01175, EC 1.3.3.6, 1.3.8.1, 1.3.8.7). Catalysed by acyl-CoA oxidase: acox1, acox3; butyryl-CoA dehydrogenase: acads; acyl-CoA dehydrogenase: acadm; short-chain 2-methylacyl-CoA dehydrogenase: acadsb.
Step 26: Crotonoyl-CoA <=> (S)-3-Hydroxybutanoyl-CoA. (S)-3-Hydroxybutanoyl-CoA <=> Crotonoyl-CoA + H2O (R03026, EC 4.2.1.17). Catalysed by enoyl-CoA hydratase: echs1; enoyl-CoA hydratase / 3-hydroxyacyl-CoA dehydrogenase / 3,2-trans-enoyl-CoA isomerase: ehhadh; enoyl-CoA hydratase / long-chain 3-hydroxyacyl-CoA dehydrogenase: hadhab, hadhaa.
Step 27: (S)-3-Hydroxybutanoyl-CoA <=> Acetoacetyl-CoA. (S)-3-Hydroxybutanoyl-CoA + NAD+ <=> Acetoacetyl-CoA + NADH + H+ (R01975, EC 1.1.1.35). Catalysed by 3-hydroxyacyl-CoA dehydrogenase: hadh; enoyl-CoA hydratase / 3-hydroxyacyl-CoA dehydrogenase / 3,2-trans-enoyl-CoA isomerase: ehhadh.
Step 28: Acetoacetyl-CoA <=> Acetyl-CoA. 2 Acetyl-CoA <=> CoA + Acetoacetyl-CoA (R00238, EC 2.3.1.16, 2.3.1.9). Catalysed by acetyl-CoA C-acetyltransferase: acat1, acat2; acetyl-CoA acyltransferase 2: acaa2; acetyl-CoA acyltransferase: hadhb; acetyl-CoA acyltransferase 1: acaa1.

## Further reactions
  Hexadecanoic acid <=> Palmitoyl-CoA. ATP + Hexadecanoic acid + CoA <=> AMP + Palmitoyl-CoA + Diphosphate (R01280, EC 6.2.1.3). Catalysed by long-chain-fatty-acid---CoA ligase: acsl6 (127152411), acsl1a (127164594), acsl4b (127164964), acsl2 (127169611), acsl5 (127173788), acsl1b (127175956), acsl4a (127176080), acsl3a (127177576), acsl3b (127181643); long-chain-fatty-acid---CoA ligase: acsbg1 (127156691), 127165731, acsbg2 (127169662).
  L-Palmitoylcarnitine => Palmitoyl-CoA. Palmitoyl-CoA + L-Carnitine <=> CoA + L-Palmitoylcarnitine (R01923, EC 2.3.1.21). Catalysed by carnitine O-palmitoyltransferase 1, liver isoform: 127155916, cpt1a2b (127156528), cpt1ab (127156948), cpt1aa (127168471), cpt1b (127180869); carnitine O-palmitoyltransferase 2: cpt2 (127170280).
  Glutaryl-CoA => Crotonoyl-CoA. Glutaryl-CoA + FAD <=> FADH2 + Crotonoyl-CoA + CO2 (R02487, EC 1.3.8.6). Catalysed by glutaryl-CoA dehydrogenase: gcdhb (127162959), gcdha (127166938).
  cis,cis-3,6-Dodecadienoyl-CoA <=> trans,cis-Lauro-2,6-dienoyl-CoA (R04756, EC 5.3.3.8). Catalysed by enoyl-CoA hydratase / 3-hydroxyacyl-CoA dehydrogenase / 3,2-trans-enoyl-CoA isomerase: ehhadh; Delta3-Delta2-enoyl-CoA isomerase: eci1 (127160022); Delta3-Delta2-enoyl-CoA isomerase: eci2 (127155522).
  Primary alcohol <=> Aldehyde. Primary alcohol + NAD+ <=> Aldehyde + NADH + H+ (R00623, EC 1.1.1.1). Catalysed by S-(hydroxymethyl)glutathione dehydrogenase / alcohol dehydrogenase: 127174952, adh5 (127176184), 127176208, 127176209.
  Aldehyde <=> Fatty acid. Aldehyde + NAD+ + H2O <=> Fatty acid + NADH + H+ (R00631, EC 1.2.1.3). Catalysed by aldehyde dehydrogenase (NAD+): aldh3a2b (127152989), aldh16a1 (127156516), 127165093, aldh3a2a (127177291), aldh3a1 (127177292); aldehyde dehydrogenase family 9 member A1: aldh9a1a.1 (127169692), aldh9a1b (127180362); aldehyde dehydrogenase family 7 member A1: aldh7a1 (127162567).
  Fatty acid => omega-Hydroxy fatty acid. Fatty acid + Oxygen + [Reduced NADPH---hemoprotein reductase] <=> omega-Hydroxy fatty acid + [Oxidized NADPH---hemoprotein reductase] + H2O (R01348, EC 1.14.14.80). Catalysed by long-chain fatty acid omega-monooxygenase: cyp2u1 (127170671).

## Compounds on the reference map, across all species
CoA; Acetyl-CoA; Aldehyde; Butanoyl-CoA; Palmitoyl-CoA; Fatty acid; Primary alcohol; Acyl-carrier protein; Hexadecanoic acid; Acetoacetyl-CoA; Reduced rubredoxin; Oxidized rubredoxin; Glutarate; Hexadecanal; Glutaryl-CoA; Long-chain fatty acid; 1-Hexadecanol; Crotonoyl-CoA; (S)-3-Hydroxybutanoyl-CoA; Alkane; Lauroyl-CoA; Octanoyl-CoA; Tetradecanoyl-CoA; L-Palmitoylcarnitine; 2-trans-Dodecenoyl-CoA; omega-Hydroxy fatty acid; (R)-3-Hydroxybutanoyl-CoA; alpha-Hydroxy fatty acid; (S)-3-Hydroxyhexadecanoyl-CoA; 3-Oxopalmitoyl-CoA; (S)-3-Hydroxytetradecanoyl-CoA; 3-Oxotetradecanoyl-CoA; (S)-3-Hydroxydodecanoyl-CoA; 3-Oxododecanoyl-CoA; (S)-Hydroxydecanoyl-CoA; 3-Oxodecanoyl-CoA; (S)-3-Hydroxyoctanoyl-CoA; 3-Oxooctanoyl-CoA; (S)-Hydroxyhexanoyl-CoA; 3-Oxohexanoyl-CoA; Hexanoyl-CoA; trans-Hex-2-enoyl-CoA; trans-Hexadec-2-enoyl-CoA; trans-Tetradec-2-enoyl-CoA; Decanoyl-CoA; trans-Dec-2-enoyl-CoA; trans-Oct-2-enoyl-CoA; trans,cis-Lauro-2,6-dienoyl-CoA; cis,cis-3,6-Dodecadienoyl-CoA; Long-chain acyl-[acyl-carrier protein]

This pathway is Fatty acid degradation - Labeo rohita (rohu).
KEGG pathway lroh00071
Class: Metabolism > Lipid metabolism

## Modules complete in this genome
  beta-Oxidation, acyl-CoA synthesis (M00086)
  beta-Oxidation (M00087)

## Related pathways
  Citrate cycle (TCA cycle); Fatty acid biosynthesis; Fatty acid elongation; Glycerolipid metabolism; Glyoxylate and dicarboxylate metabolism; Butanoate metabolism
